Histidine metabolism in Pasteurella canis
Subsystem of 753.27 (emmamglass/Bacterial_Pathogens_GENRE_Database), a genome-scale metabolic model of Pasteurella canis. It holds 11 reactions and 13 genes.
The model file names no subsystems; reactions are grouped by the subsystem or pathway that their identifiers have in BiGG, VMH, KEGG or MetaCyc, so a group may be only a fragment of its pathway.
The model names genes by KEGG entries, such as vff:VITFI_CDS0187. These are probably homologs, not this organism's own genes.

reaction | equation | compartment | EC | gene rule | PMID
Phosphoribosyladenosine Triphosphate:Pyrophosphate Phosphoribosyltransferase | ATP + PRPP => Phosphoribosyl-ATP + PPi + H+ | cytosol | 2.4.2.17 | pdag:4362423_02111 | -
Phosphoribosyl-Atp Pyrophosphatase | H2O + Phosphoribosyl-ATP => Phosphoribosyl-AMP + PPi + 2 H+ | cytosol | 3.6.1.31 | pdag:4362423_02102 or vff:VITFI_CDS0187 | -
1-(5-phospho-D-ribosyl)-AMP 1,6-hydrolase | H2O + Phosphoribosyl-AMP <=> phosphoribosylformiminoaicar-phosphate | cytosol | 3.5.4.19 | pdag:4362423_02102 or vff:VITFI_CDS0187 | -
1-(5-Phosphoribosyl)-5-[(5-Phosphoribosylamino)Methylideneamino]Imidazole-4-Carboxamide Ketol-Isomerase | phosphoribosylformiminoaicar-phosphate <=> phosphoribulosylformimino-AICAR-phosphate | cytosol | 5.3.1.16 | pdag:4362423_02105 | -
GLUTAMIDOTRANS-RXN | phosphoribulosylformimino-AICAR-phosphate + L-Glutamine => L-Glutamate + H+ + D-erythro-imidazol-glycerol-phosphate + AICAR | cytosol | 2.4.2.-, 4.1.3.-, 4.3.2.10 | pdag:4362423_02104 or pdag:4362423_02106 or rsy:RSUY_05230 | -
5-Amino-2-oxopentanoate:2-oxoglutarate aminotransferase | L-Glutamate + imidazole acetol-phosphate <=> 2-Oxoglutarate + L-histidinol-phosphate | cytosol | 2.6.1.9 | pul:NT08PM_0422 or cku:UL82_00420 or pdag:4362423_02109 | -
HISTIDPHOS-RXN | L-histidinol-phosphate + H2O => L-Histidinol + Phosphate | cytosol | 3.1.3.15 | pdag:4362423_02108 | -
Histidinol dehydrogenase | NAD + L-Histidinol <=> NADH + H+ + L-Histidinal | cytosol | 1.1.1.23 | pdag:4362423_02110 | -
Histidinal dehydrogenase | L-Histidinal + H2O + NAD <=> L-Histidine + NADH + 2 H+ | cytosol | 1.1.1.23 | pdag:4362423_02110 | -
D-erythro-1-(Imidazol-4-yl)glycerol 3-phosphate hydro-lyase | D-erythro-imidazol-glycerol-phosphate => imidazole acetol-phosphate + H2O | cytosol | 4.2.1.19 | pdag:4362423_02108 | -
4-imidazolone-5-propanoate amidohydrolase | 4-Imidazolone-5-propanoate + H2O => N-Formimino-L-glutamate | cytosol | 3.5.2.7 | cpor:BED41_03775 | -